L-kynurenine degradation in Exophiala xenobiotica

Class: Amino-acid degradation. Proteins placed by automatic annotation (unreviewed entries).

Sub-pathway: L-alanine and anthranilate from L-kynurenine
Step 1 of 1: kynureninase (EC 3.7.1.3). Genes: BNA5 (PV05_04461, A0A0D2D000), BNA5 (PV05_08229, A0A0D2EXR5)
  L-kynurenine + H2O = anthranilate + L-alanine + H(+) [RHEA:16813]
  3-hydroxy-L-kynurenine + H2O = 3-hydroxyanthranilate + L-alanine + H(+) [RHEA:25143]
